Gut microbiome atlas model msp_1819: Peptidoglycan biosynthesis
Organism: unclassified Lachnospiraceae (metagenomic species pangenome msp_1819)
9 reactions.
The model file names no subsystems; reactions are grouped by the subsystem or pathway that their identifiers have in BiGG, VMH, KEGG or MetaCyc, so a group may be only a fragment of its pathway.

reaction | equation | compartment | EC | gene rule | PMID
rxn03140: UDP-N-acetylmuramoyl-L-alanyl-D-glutamyl-L-lysine:alanyl-D-alanine | ATP + Ala-Ala + UDP-N-acetylmuramoyl-L-alanyl-D-glutamyl-L-lysine => ADP + Phosphate + H+ + UDP-N-acetylmuramoyl-L-alanyl-D-glutamyl-L-lysyl-D-alanyl-D-alanine | cytosol | 6.3.2.10 | - | -
rxn03141: UDP-N-acetylmuramoyl-L-alanyl-D-glutamyl-L-lysine:alanyl-D-alanine | ATP + Ala-Ala + UDP-N-acetylmuramoyl-L-alanyl-gamma-D-glutamyl-L-lysine => ADP + Phosphate + H+ + UDPMurAc(oyl-L-Ala-D-gamma-Glu-L-Lys-D-Ala-D-Ala) | cytosol | 6.3.2.10 | - | -
rxn03903: UDPMurAc(oyl-L-Ala-D-gamma-Glu-L-Lys-D-Ala-D-Ala):undecaprenyl- | Undecaprenylphosphate + UDPMurAc(oyl-L-Ala-D-gamma-Glu-L-Lys-D-Ala-D-Ala) <=> UMP + MurAc(oyl-L-Ala-D-gamma-Glu-L-Lys-D-Ala-D-Ala)-diphospho- undecaprenol | cytosol | 2.7.8.13 | - | -
rxn03904: UDPMurAc(oyl-L-Ala-D-gamma-Glu-L-Lys-D-Ala-D-Ala):undecaprenyl- | Undecaprenylphosphate + UDP-N-acetylmuramoyl-L-alanyl-D-glutamyl-6-carboxy-L-lysyl-D-alanyl- D-alanine <=> UMP + Undecaprenyl-diphospho-N-acetylmuramoyl-L-alanyl-D-glutamyl-meso-2-6-diaminopimeloyl-D-alanyl-D-alanine | cytosol | 2.7.8.13 | - | -
rxn03408: UDP-N-acetylglucosamine-N-acetylmuramyl-(pentapeptide)pyrophosphoryl-undecaprenol N-acetylglucosamine transferase | UDP-N-acetylglucosamine + Undecaprenyl-diphospho-N-acetylmuramoyl-L-alanyl-D-glutamyl-meso-2-6-diaminopimeloyl-D-alanyl-D-alanine <=> UDP + Undecaprenyl-diphospho-N-acetylmuramoyl--N-acetylglucosamine-L-ala-D-glu-meso-2-6-diaminopimeloyl-D-ala-D-ala | cytosol | 2.4.1.227 | - | -
rxn03933: UDP-N-acetylglucosamine-N-acetylmuramyl-(pentapeptide)pyrophosphoryl-undecaprenol N-acetylglucosamine transferase | UDP-N-acetylglucosamine + MurAc(oyl-L-Ala-D-gamma-Glu-L-Lys-D-Ala-D-Ala)-diphospho- undecaprenol <=> UDP + Undecaprenyl-diphospho-N-acetylmuramoyl-(N-acetylglucosamine)-L-alanyl-gamma-D-glutamyl-L-lysyl-D-alanyl-D-alanine | cytosol | 2.4.1.227 | - | -
rxn03407: Undecaprenyl-diphospho-N-acetylmuramoyl-(N-acetylglucosamine)- | ATP + NH3 + Undecaprenyl-diphospho-N-acetylmuramoyl-(N-acetylglucosamine)-L-alanyl-gamma-D-glutamyl-L-lysyl-D-alanyl-D-alanine => ADP + Phosphate + H+ + Undecaprenyl-diphospho-N-acetylmuramoyl-(N-acetylglucosamine)-L-alanyl-D-isoglutaminyl-L-lysyl-D-alanyl-D-alanine | cytosol | 6.3.1.2 | - | -
rxn03900: ATP:undecaprenol phosphotransferase | ATP + Undecaprenol => ADP + Undecaprenylphosphate | cytosol | 2.7.1.66 | - | -
rxn03901: Undecaprenyl-diphosphate phosphohydrolase | H2O + Bactoprenyl diphosphate => Phosphate + H+ + Undecaprenylphosphate | cytosol | 3.6.1.27 | - | -